A KEGG organism pathway
Organism: Xanthomonas cucurbitae (Prokaryotes > Bacteria > other Gammaproteobacteria > Xanthomonas)
The steps and any description are KEGG's general ones. This genome's genes are matched to them by orthology.
Only part of this genome's gene assignments is listed here.

## Reactions
* sn-Glycerol 3-phosphate => 1-Acyl-sn-glycerol 3-phosphate. sn-Glycerol 3-phosphate + Acyl-CoA <=> 1-Acyl-sn-glycerol 3-phosphate + CoA (R00851, EC 2.3.1.15). Catalysed by glycerol-3-phosphate O-acyltransferase: plsB (EBN15_19800).
* 1-Acyl-sn-glycerol 3-phosphate => Phosphatidate. Phosphatidate + CoA <=> 1-Acyl-sn-glycerol 3-phosphate + Acyl-CoA (R02241, EC 2.3.1.51). Catalysed by 1-acyl-sn-glycerol-3-phosphate acyltransferase: EBN15_01250.
* Glycerol => sn-Glycerol 3-phosphate. ATP + Glycerol <=> ADP + sn-Glycerol 3-phosphate (R00847, EC 2.7.1.30). Catalysed by glycerol kinase: glpK (EBN15_01785).
* 1,2-Diacyl-sn-glycerol => Phosphatidate. ATP + 1,2-Diacyl-sn-glycerol <=> ADP + Phosphatidate (R02240, EC 2.7.1.107). Catalysed by diacylglycerol kinase (ATP): EBN15_03220.
* Digalactosyl-diacylglycerol => 1,2-Diacyl-3-beta-D-galactosyl-sn-glycerol. Digalactosyl-diacylglycerol + H2O <=> 1,2-Diacyl-3-beta-D-galactosyl-sn-glycerol + D-Galactose (R04470, EC 3.2.1.22). Catalysed by alpha-galactosidase: EBN15_09670.
* D-Glycerate => 2-Phospho-D-glycerate. D-Glycerate + ATP <=> 2-Phospho-D-glycerate + ADP (R08572, EC 2.7.1.165). Catalysed by glycerate 2-kinase: EBN15_19935.
* Glycerol <=> D-Glyceraldehyde. Glycerol + NADP+ <=> D-Glyceraldehyde + NADPH + H+ (R01041, EC 1.1.1.2). Catalysed by alcohol dehydrogenase (NADP+): EBN15_00150.

This pathway is Glycerolipid metabolism - Xanthomonas cucurbitae.
KEGG pathway xcz00561
Class: Metabolism > Lipid metabolism
